L-arginine biosynthesis in Pseudomonas agarici

Class: Amino-acid biosynthesis. Proteins placed by automatic annotation (unreviewed entries).

Sub-pathway: N(2)-acetyl-L-ornithine from L-glutamate
Step 1 of 4: amino-acid N-acetyltransferase (EC 2.3.1.1). Genes: argA (AWM79_02045, A0A0X1SXC8)
  L-glutamate + acetyl-CoA = N-acetyl-L-glutamate + CoA + H(+) [RHEA:24292]
Step 1 of 4: amino-acid N-acetyltransferase (EC 2.3.1.1); glutamate N-acetyltransferase (EC 2.3.1.35). Genes: argJ (AWM79_11925, A0A0X1T282)
  L-glutamate + acetyl-CoA = N-acetyl-L-glutamate + CoA + H(+) [RHEA:24292]
  N(2)-acetyl-L-ornithine + L-glutamate = N-acetyl-L-glutamate + L-ornithine [RHEA:15349]
Step 2 of 4: acetylglutamate kinase (EC 2.7.2.8). Genes: argB (AWM79_02555, A0A0X1SWD7)
  N-acetyl-L-glutamate + ATP = N-acetyl-L-glutamyl 5-phosphate + ADP [RHEA:14629]
Step 3 of 4: N-acetyl-gamma-glutamyl-phosphate reductase (EC 1.2.1.38). Genes: argC (AWM79_00850, A0A0X8F509)
  N-acetyl-L-glutamate 5-semialdehyde + phosphate + NADP(+) = N-acetyl-L-glutamyl 5-phosphate + NADPH + H(+) [RHEA:21588]
Step 4 of 4: acetylornithine transaminase (EC 2.6.1.11). Genes: argD (AWM79_09175, A0A0X1T055)
  N(2)-acetyl-L-ornithine + 2-oxoglutarate = N-acetyl-L-glutamate 5-semialdehyde + L-glutamate [RHEA:18049]

Sub-pathway: carbamoyl phosphate from bicarbonate
Step 1 of 1: carbamoyl-phosphate synthase (glutamine-hydrolyzing) (EC 6.3.5.5). Genes: carA (AWM79_18490, A0A0X1T519)
  hydrogencarbonate + L-glutamine + 2 ATP + H2O = carbamoyl phosphate + L-glutamate + 2 ADP + phosphate + 2 H(+) [RHEA:18633]
  L-glutamine + H2O = L-glutamate + NH4(+) [RHEA:15889]
Step 1 of 1: carbamoyl-phosphate synthase (glutamine-hydrolyzing) (EC 6.3.5.5); carbamoyl-phosphate synthase (ammonia) (EC 6.3.4.16). Genes: carB (AWM79_18485, A0A0X1T4X5)
  hydrogencarbonate + L-glutamine + 2 ATP + H2O = carbamoyl phosphate + L-glutamate + 2 ADP + phosphate + 2 H(+) [RHEA:18633]
  hydrogencarbonate + NH4(+) + 2 ATP = carbamoyl phosphate + 2 ADP + phosphate + 2 H(+) [RHEA:18029]

Sub-pathway: L-arginine from L-ornithine and carbamoyl phosphate
Step 2 of 3: argininosuccinate synthase (EC 6.3.4.5). Genes: argG (AWM79_09825, A0A0X1T131)
  L-citrulline + L-aspartate + ATP = 2-(N(omega)-L-arginino)succinate + AMP + diphosphate + H(+) [RHEA:10932]
Step 3 of 3: argininosuccinate lyase (EC 4.3.2.1). Genes: argH (AWM79_02290, A0A0X1SW91), argH (AWM79_06515, A0A0X1SYT0), AWM79_05375 (A0A0X1T820)
  2-(N(omega)-L-arginino)succinate = fumarate + L-arginine [RHEA:24020]
